Glutathione biosynthesis in Moritella marina ATCC 15381

Class: Sulfur metabolism. Proteins placed by automatic annotation (unreviewed entries).

Sub-pathway: glutathione from L-cysteine and L-glutamate
Step 1 of 2: glutamate--cysteine ligase (EC 6.3.2.2). Genes: gshA (FR932_15190, A0A5J6WM35)
  L-cysteine + L-glutamate + ATP = gamma-L-glutamyl-L-cysteine + ADP + phosphate + H(+) [RHEA:13285]
Step 2 of 2: glutathione synthase (EC 6.3.2.3). Genes: gshB (FR932_00650, A0A5J6WH42), gshB (FR932_07520, A0A5J6WHU2)
  gamma-L-glutamyl-L-cysteine + glycine + ATP = glutathione + ADP + phosphate + H(+) [RHEA:13557]

Not placed at a step:
Other members. Genes: FR932_11885 (A0A5J6WK24)
